EMBL GEMs Bacillus gottheilii FJAT 2394: Transport, Outer Membrane Porin
Organism: Bacillus gottheilii FJAT 2394
65 reactions and 1 gene.
The model file names no subsystems; reactions are grouped by the subsystem or pathway that their identifiers have in BiGG, VMH, KEGG or MetaCyc, so a group may be only a fragment of its pathway.

- 2',3'-Cyclic AMP [extracellular space] ⇌ 2',3'-Cyclic AMP [periplasm]. 23cAMP transport via diffusion (extracellular to periplasm), no gene assigned.
- 2',3'-Cyclic CMP [extracellular space] ⇌ 2',3'-Cyclic CMP [periplasm]. 23cCMP transport via diffusion (extracellular to periplasm), no gene assigned.
- 2',3'-Cyclic GMP [extracellular space] ⇌ 2',3'-Cyclic GMP [periplasm]. 23cGMP transport via diffusion (extracellular to periplasm), no gene assigned.
- 2',3'-Cyclic UMP [extracellular space] ⇌ 2',3'-Cyclic UMP [periplasm]. 23cUMP transport via diffusion (extracellular to periplasm), no gene assigned.
- L-alanine-D-glutamate-meso-2,6-diaminoheptanedioate [extracellular space] ⇌ L-alanine-D-glutamate-meso-2,6-diaminoheptanedioate [periplasm]. LalaDgluMdap (tripeptide) transport via diffusion (extracellular to periplasm), no gene assigned.
- Acetate [extracellular space] ⇌ Acetate [periplasm]. Acetate transport via diffusion (extracellular to periplasm), encoded by WP_066449589.1.
- Agmatine [extracellular space] ⇌ Agmatine [periplasm]. Agmatine transport via diffusion (extracellular to periplasm), no gene assigned.
- D-Alanyl-D-alanine [extracellular space] ⇌ D-Alanyl-D-alanine [periplasm]. D-alanyl-D-alanine (DalaDala) transport via diffusion (extracellular to periplasm), no gene assigned.
- N-Acetyl-D-glucosamine(anhydrous)N-Acetylmuramic acid [extracellular space] ⇌ N-Acetyl-D-glucosamine(anhydrous)N-Acetylmuramic acid [periplasm]. GlcNAc-anhMurNAc transport via diffusion (extracellular to periplasm), no gene assigned.
- L-Arabinose [extracellular space] ⇌ L-Arabinose [periplasm]. L-arabinose transport via diffusion (extracellular to periplasm), no gene assigned.
- L-Aspartate [extracellular space] ⇌ L-Aspartate [periplasm]. L-aspartate transport via diffusion (extracellular to periplasm), no gene assigned.
- Butanesulfonate [extracellular space] ⇌ Butanesulfonate [periplasm]. Butanesulfonate transport via diffusion (extracellular to periplasm), encoded by WP_066449589.1.
- Butyrate (n-C4:0) [extracellular space] ⇌ Butyrate (n-C4:0) [periplasm]. Butyrate transport via diffusion (extracellular to periplasm), encoded by WP_066449589.1.
- Calcium [extracellular space] ⇌ Calcium [periplasm]. Calcium (Ca+2) transport via diffusion (extracellular to periplasm) (EC 3.6.3.8), encoded by WP_066449589.1.
- Cadmium [extracellular space] ⇌ Cadmium [periplasm]. Cadmium (Cd+2) transport via diffusion (extracellular to periplasm), encoded by WP_066449589.1.
- Citrate [extracellular space] ⇌ Citrate [periplasm]. Citrate transport via diffusion (extracellular to periplasm), no gene assigned.
- Chloride [extracellular space] ⇌ Chloride [periplasm]. Chloride (Cl-1) transport via diffusion (extracellular to periplasm), encoded by WP_066449589.1.
- CO2 [extracellular space] ⇌ CO2 [periplasm]. CO2 transport via diffusion (extracellular to periplasm), encoded by WP_066449589.1.
- Co2+ [extracellular space] ⇌ Co2+ [periplasm]. Cobalt (Co+2) transport via diffusion (extracellular to periplasm), encoded by WP_066449589.1.
- L-Carnitine [extracellular space] ⇌ L-Carnitine [periplasm]. L-carnitine transport via diffusion (extracellular to periplasm), no gene assigned.
- Cu2+ [extracellular space] ⇌ Cu2+ [periplasm]. Copper (Cu+2) transport via diffusion (extracellular to periplasm), encoded by WP_066449589.1.
- L-Cysteine [extracellular space] ⇌ L-Cysteine [periplasm]. L-cysteine transport via diffusion (extracellular to periplasm), no gene assigned.
- Cytidine [extracellular space] ⇌ Cytidine [periplasm]. Cytidine transport via diffusion (extracellular to periplasm), no gene assigned.
- Decanoate (n-C10:0) [extracellular space] ⇌ Decanoate (n-C10:0) [periplasm]. Decanoate transport via diffusion (extracellular to periplasm), no gene assigned.
- D-Lactate [extracellular space] ⇌ D-Lactate [periplasm]. D-lactate transport via diffusion (extracellular to periplasm), no gene assigned.
- Ethanol [extracellular space] ⇌ Ethanol [periplasm]. Ethanol transport via diffusion (extracellular to periplasm), encoded by WP_066449589.1.
- Fe2+ [extracellular space] ⇌ Fe2+ [periplasm]. Iron (II) transport via diffusion (extracellular to periplasm), encoded by WP_066449589.1.
- Formate [extracellular space] ⇌ Formate [periplasm]. Formate transport via diffusion (extracellular to periplasm), encoded by WP_066449589.1.
- Fructoselysine [extracellular space] ⇌ Fructoselysine [periplasm]. Fructoselysine transporter via diffusion (extracellular), no gene assigned.
- D-Glucose [extracellular space] ⇌ D-Glucose [periplasm]. Glucose transport via diffusion (extracellular to periplasm), no gene assigned.
- D-Glucuronate [extracellular space] ⇌ D-Glucuronate [periplasm]. D-glucuronat transport via diffusion (extracellular to periplasm), encoded by WP_066449589.1.
- Glycerol [extracellular space] ⇌ Glycerol [periplasm]. Glycerol transport via diffusion (extracellular to periplasm), encoded by WP_066449589.1.
- Guanosine [extracellular space] ⇌ Guanosine [periplasm]. Guanosine transport via diffusion (extracellular to periplasm), no gene assigned.
- H2O [extracellular space] ⇌ H2O [periplasm]. H2O transport via diffusion (extracellular to periplasm), encoded by WP_066449589.1 (can also be spontaneous).
- H2 [extracellular space] ⇌ H2 [periplasm]. Hydrogen transport via diffusion (extracellular to periplasm), encoded by WP_066449589.1.
- H+ [extracellular space] ⇌ H+ [periplasm]. Proton transport via diffusion (extracellular to periplasm), encoded by WP_066449589.1.
- Hypoxanthine [extracellular space] ⇌ Hypoxanthine [periplasm]. Hypoxanthine transport via diffusion (extracellular to periplasm), encoded by WP_066449589.1.
- L-Isoleucine [extracellular space] ⇌ L-Isoleucine [periplasm]. L-isoleucine transport via diffusion (extracellular to periplasm), encoded by WP_066449589.1.
- Potassium [extracellular space] ⇌ Potassium [periplasm]. Potassium transport via diffusion (extracellular to periplasm), encoded by WP_066449589.1.
- L-alanine-L-glutamate [extracellular space] ⇌ L-alanine-L-glutamate [periplasm]. L-alanyl-L-glutamate transport via diffusion (extracellular to periplasm), no gene assigned.
- L-Leucine [extracellular space] ⇌ L-Leucine [periplasm]. L-leucine transport via diffusion (extracellular to periplasm), encoded by WP_066449589.1.
- L-Lactate [extracellular space] ⇌ L-Lactate [periplasm]. L-lactate transport via diffusion (extracellular to periplasm), no gene assigned.
- Methanol [extracellular space] ⇌ Methanol [periplasm]. Methanol transport via diffusion (extracellular to periplasm), encoded by WP_066449589.1.
- Magnesium [extracellular space] ⇌ Magnesium [periplasm]. Magnesium (Mg+2) transport via diffusion (extracellular to periplasm), encoded by WP_066449589.1.
- Mn2+ [extracellular space] ⇌ Mn2+ [periplasm]. Manganese (Mn+2) transport via diffusion (extracellular to periplasm), encoded by WP_066449589.1.
- Methanesulfonate [extracellular space] ⇌ Methanesulfonate [periplasm]. Methanesulfonate transport via diffusion (extracellular to periplasm), encoded by WP_066449589.1.
- Nitrous oxide [extracellular space] ⇌ Nitrous oxide [periplasm]. Nitrious oxide transport via diffusion (extracellular to periplasm), no gene assigned.
- Sodium [extracellular space] ⇌ Sodium [periplasm]. Sodium transport via diffusion (extracellular to periplasm), encoded by WP_066449589.1.
- Ammonium [extracellular space] ⇌ Ammonium [periplasm]. Ammonia transport via diffusion (extracellular to periplasm), encoded by WP_066449589.1 (can also be spontaneous).
- Nickel [extracellular space] ⇌ Nickel [periplasm]. Nickel transport via diffusion (extracellular to periplasm), encoded by WP_066449589.1.
- Nitrite [extracellular space] ⇌ Nitrite [periplasm]. Nitrite transport via diffusion (extracellular to periplasm), encoded by WP_066449589.1.
- Nitrate [extracellular space] ⇌ Nitrate [periplasm]. Nitrate transport via diffusion (extracellular to periplasm), encoded by WP_066449589.1.
- Octanoate (n-C8:0) [extracellular space] ⇌ Octanoate (n-C8:0) [periplasm]. Octanoate transport via diffusion (extracellular to periplasm), no gene assigned.
- Phosphate [extracellular space] ⇌ Phosphate [periplasm]. Phosphate transport via diffusion (extracellular to periplasm), encoded by WP_066449589.1.
- Propionate (n-C3:0) [extracellular space] ⇌ Propionate (n-C3:0) [periplasm]. Propionate transport via diffusion, encoded by WP_066449589.1.
- Phenylpropanoate [extracellular space] ⇌ Phenylpropanoate [periplasm]. 3-phenylpropionate transport via diffusion (extracellular to periplasm), no gene assigned.
- Pyruvate [extracellular space] ⇌ Pyruvate [periplasm]. Pyruvate transport via diffusion (extracellular to periplasm), encoded by WP_066449589.1.
- D-Ribose [extracellular space] ⇌ D-Ribose [periplasm]. Ribose transport via diffusion (extracellular to periplasm), no gene assigned.
- Sulfate [extracellular space] ⇌ Sulfate [periplasm]. Sulfate transport via diffusion (extracellular to periplasm), encoded by WP_066449589.1.
- Spermidine [extracellular space] ⇌ Spermidine [periplasm]. Spermidine transport via diffusion (extracellular to periplasm), no gene assigned.
- Succinate [extracellular space] ⇌ Succinate [periplasm]. Succinate transport via diffusion (extracellular to periplasm), no gene assigned.
- Sucrose [extracellular space] ⇌ Sucrose [periplasm]. Sucrose transport transport via diffusion (extracellular to periplasm), no gene assigned.
- Taurine [extracellular space] ⇌ Taurine [periplasm]. Taurine transport via diffusion (extracellular to periplasm), encoded by WP_066449589.1.
- L-Valine [extracellular space] ⇌ L-Valine [periplasm]. L-valine transport via diffusion (extracellular to periplasm), encoded by WP_066449589.1.
- Zinc [extracellular space] ⇌ Zinc [periplasm]. Zinc (Zn+2) transport via diffusion (extracellular to periplasm), encoded by WP_066449589.1.